superoxide radicals degradation

Organism: Vitis vinifera
Source: GrapeCyc enzyme list, placed on PMN pathways by enzyme name (computationally predicted pathway/genome database)

Reactions in order:
1. 2 superoxide + 2 H+ => hydrogen peroxide + dioxygen (EC 1.15.1.1; SUPEROX-DISMUT-RXN; location: periplasm (sensu Gram-negative Bacteria), cytosol)
   enzyme: superoxide dismutase, encoded by Vitvi08g01802, Vitvi13g00177, Vitvi14g02607, Vitvi14g02626, Vitvi10g01476, Vitvi14g04138, Vitvi14g04151, Vitvi14g00359, Vitvi14g00729, Vitvi16g00280, Vitvi06g00787, Vitvi06g01349
2. 2 hydrogen peroxide => 2 H2O + dioxygen (EC 1.11.1.6, 1.11.1.21; CATAL-RXN; location: periplasm (sensu Gram-negative Bacteria), cytosol)
   enzyme: catalase, encoded by Vitvi04g04448, Vitvi00g04624, Vitvi18g00095

Genes (15): Vitvi08g01802, Vitvi13g00177, Vitvi14g02607, Vitvi14g02626, Vitvi10g01476, Vitvi14g04138, Vitvi14g04151, Vitvi14g00359, Vitvi14g00729, Vitvi16g00280, Vitvi06g00787, Vitvi06g01349, Vitvi04g04448, Vitvi00g04624, Vitvi18g00095

Identifier: DETOX1-PWY
Synonyms: removal of superoxide radicals
Pathway class: Reactive Oxygen Species Degradation
Part of: reactive oxygen species degradation
Evidence in the reference record: experimental

Summary (from the reference record of this pathway):
General background: All organisms living in an aerobic environment are exposed to reactive oxygen species (ROS) that are formed through metabolic processes and various environmental stresses such as drought, air pollutants, UV light and high light intensities, chilling temperatures and external chemicals [PMID 11997379]. ROS such as superoxide- and hydroxyl radicals as well as hydrogen peroxide can cause significant damage to cell organelles accommodating vital metabolic processes such as photosynthesis and respiration. Plants have developed a defense system to face oxidative stress and scavenge oxidative radicals in form of enzymes that can detoxify ROS, such as superoxide dismutase (SOD) and catalase (CAT) (this pathway). Active oxygen species are produced during the beta-oxidation of fatty acids or as a result of photorespiration [PMID 8819328]. Arabidopsis thaliana, a member of the mustard family (oilseed plants) stores energy reserves preliminary as lipids that undergo β-oxidation during germination. As a result of that metabolic process H2O2 is produced which is detoxified by catalase. Superoxide radicals are by-products of any electron chain operating in plant cells which are disposed by superoxide dismutase. As a result ROS can be found in any compartment of the cell and plants have developed small gene families encoding for SOD and CAT that are operating in the various cell compartments [PMID 9765550] [PMID 9214587]. About the pathway: SOD's represent the first line of defense against ROS converting superoxide radicals to hydrogen peroxide and water. SOD's are differentiated with regard to their metal cofactor. There are iron-dependent, manganese-dependent and copper/zinc-dependent SOD's found in plants which differ not only by their metal cofactor but also by their subcellular location. FeSOD's are located in chloroplasts and are regarded as the most ancient SOD group. MnSOD's are found in the mitochondrion and the peroxisome and are structurally very similar to FeSOD's. The last group, the Cu-ZnSOD's operates in chloroplasts, the cytosol and even extracellular space. They are structurally very different from the other two SOD groups because of the different electrical properties of copper in comparison to iron or manganese that caused a major structural change of the protein [PMID 11997379]. To date seven SOD's have been identified Arabidopsis, three of them iron-dependent, three having copper as metal cofactor and one manganese-dependent SOD [PMID 1731963] [PMID 2263641] [PMID 9765550]. It has been demonstrated that a copper-chaperone (AtCCS, At1g12520) is crucial for the activation of all three Cu/Zn-dependent SOD's in Arabdiopsis. The SOD holoenzyme usually constitutes either a homodimer or a homotetramer. However, the exact composition of the SOD's in Arabidopsis is currently not known and remains to be verified (here displayed as polypeptides). Catalase is second in the defense line against active oxygen converting hydrogen peroxide into water and oxygen. Three genes encoding subunits of catalase and at least 6 catalase isoenzymes have been identified in Arabidopsis so far [PMID 12232134] [PMID 9214587] [PMID 8819328] [PMID 8668130]. Besides their implication in detoxifying ROS, catalase is thought to play a role in the signal transduction pathway in plants leading to the development of SAR (systemic aquired resistance) [PMID 7953568]. The functional protein of catalase is a tetramer but the question whether it exists as homo- or heterotetramer of the corresponding subunits remains to be investigated.
